# RNA biosynthesis > DNA-dependent RNA polymerase (Pol) complexes > Pol III catalytic components

Organism: Lonicera japonica
Source: MapMan bin assignment (PLAZA 5.0)

RNA biosynthesis > DNA-dependent RNA polymerase (Pol) complexes > Pol III catalytic components > subunit 1 (1):
- Lj3C239T4

RNA biosynthesis > DNA-dependent RNA polymerase (Pol) complexes > Pol III catalytic components > subunit 2 (1):
- Lj3C924G6

Identifier: 15.1.3
Parent bin: RNA biosynthesis > DNA-dependent RNA polymerase (Pol) complexes
Child terms with annotated genes: RNA biosynthesis > DNA-dependent RNA polymerase (Pol) complexes > Pol III catalytic components > subunit 1 (1); RNA biosynthesis > DNA-dependent RNA polymerase (Pol) complexes > Pol III catalytic components > subunit 2 (1)
